Pathway: Starch and sucrose metabolism - Sphingomonas sinipercae
KEGG pathway ssin00500
Organism: Sphingomonas sinipercae (Prokaryotes > Bacteria > Alphaproteobacteria > Sphingomonas)
Derived from the reference map by orthology, which does not show that the pathway is active here.
Class: Metabolism > Carbohydrate metabolism

Reactions:
* D-Glucose 1-phosphate => UDP-glucose. UTP + D-Glucose 1-phosphate <=> Diphosphate + UDP-glucose (R00289, EC 2.7.7.9). Catalysed by UTP--glucose-1-phosphate uridylyltransferase: G7078_01865.
* D-Glucose 6-phosphate <=> D-Fructose 6-phosphate (R00771, EC 5.3.1.9). Catalysed by glucose-6-phosphate isomerase: pgi (G7078_05770).
